MapMan bin: External stimuli response > light > UV-A/blue light > phototropin-mediated photoperception
Species: Lotus japonicus
Database: MapMan bin assignment (PLAZA 5.0)
Identifier: 26.1.2.2
Parent bin: External stimuli response > light > UV-A/blue light
Child terms with annotated genes: External stimuli response > light > UV-A/blue light > phototropin-mediated photoperception > phototropin photoreceptor (3); External stimuli response > light > UV-A/blue light > phototropin-mediated photoperception > regulator kinase (BLUS) (1); External stimuli response > light > UV-A/blue light > phototropin-mediated photoperception > phototropin signalling factor (PKS) (2); External stimuli response > light > UV-A/blue light > phototropin-mediated photoperception > phototropin signalling factor (RPT2) (2)

External stimuli response > light > UV-A/blue light > phototropin-mediated photoperception > phototropin photoreceptor (3):
- Lj3g0007160
- Lj4g0007937
- Lj3g0012620

External stimuli response > light > UV-A/blue light > phototropin-mediated photoperception > regulator kinase (BLUS) (1):
Lj3g0008341

External stimuli response > light > UV-A/blue light > phototropin-mediated photoperception > phototropin signalling factor (PKS) (2):
Lj1g0025432 Lj2g0004439

External stimuli response > light > UV-A/blue light > phototropin-mediated photoperception > phototropin signalling factor (RPT2) (2):
Lj6g0014801, LjContig00141g0016392
